A KEGG organism pathway
Organism: Rahnella bonaserana (Prokaryotes > Bacteria > Enterobacteria > Rahnella)
The steps and any description are KEGG's general ones. This genome's genes are matched to them by orthology.

Reactions:
* D-Glucose 1-phosphate => dTDP-glucose. dTTP + D-Glucose 1-phosphate <=> Diphosphate + dTDP-glucose (R02328, EC 2.7.7.24). Catalysed by glucose-1-phosphate thymidylyltransferase: rfbA (QNM34_12865).
* dTDP-glucose => dTDP-4-oxo-6-deoxy-D-glucose. dTDP-glucose <=> dTDP-4-oxo-6-deoxy-D-glucose + H2O (R06513, EC 4.2.1.46). Catalysed by dTDP-glucose 4,6-dehydratase: rfbB (QNM34_12870).

The pathway described above: Acarbose and validamycin biosynthesis - Rahnella bonaserana
KEGG pathway rbon00525
Class: Metabolism > Biosynthesis of other secondary metabolites
